Organism: Basfia succiniciproducens JF4016, genome GCF_011455875.1 (Gammaproteobacteria); 6 of 7 orthologous groups of one pathway present.

- SsuD, Pyrimidine monooxygenase RutA (COG2141; EC 1.14.99.46): A4G13_RS04560 (WP_090656364.1, 345 aa)
- RidA, Enamine deaminase RidA (COG0251; EC 3.5.99.10): A4G13_RS07985 (WP_090655643.1, 129 aa)
- NfnB, Malonic semialdehyde reductase (COG0778; EC 1.1.1.298): A4G13_RS01610 (WP_090654696.1, 240 aa), A4G13_RS03320 (WP_090653671.1, 184 aa), A4G13_RS07695 (WP_011201269.1, 221 aa), A4G13_RS07830 (WP_090656643.1, 223 aa)
- YdfG, 3-hydroxy acid dehydrogenase (COG4221; 1.1.1.298;EC 1.1.1.381): A4G13_RS05305 (WP_207945331.1, 249 aa), A4G13_RS07895 (WP_090656674.1, 249 aa)
- RutF, NADH-flavin reductase (COG1853; EC 1.5.1.42): A4G13_RS07780 (WP_011201251.1, 190 aa), A4G13_RS07785 (WP_011201250.1, 191 aa), A4G13_RS09975 (WP_090654107.1, 187 aa)
- UraA, Xanthine/uracil permease (COG2233): A4G13_RS00735 (WP_090654299.1, 435 aa), A4G13_RS06720 (WP_090656749.1, 413 aa)
Not found in this genome: PncA (COG1335)

Pathway or system: Pyrimidine degradation.
